Pathway: Cationic antimicrobial peptide (CAMP) resistance - Dellaglioa kimchii
KEGG pathway dki01503
Organism: Dellaglioa kimchii (Prokaryotes > Bacteria > Bacilli > Dellaglioa)
Derived from the reference map by orthology, which does not show that the pathway is active here.
Only part of this genome's gene assignments is listed here.
Class: Human Diseases > Drug resistance: antimicrobial

Cationic antimicrobial peptides (CAMPs) play an important role in host defense against microbial infection and are key components of the innate immune response. These are found among all classes of life ranging from prokaryotes to humans. In addition to the natural peptides, thousands of synthetic variants have been produced. CAMPs weaken the integrity of the bacterial inner and outer membranes and subsequently kill bacterial cells. On the other hand, bacteria have developed a number of mechanisms against CAMPs. These resistance mechanisms include decreased affinity to CAMPs by substitution of anionic cell surface constituents with cationic molecules; biosynthesis and crosslinking of cell envelope components; external trapping mechanisms that bind or neutralize the CAMPs by direct secretion of proteins, or the release of CAMPs binding molecules from the host cell surface; membrane efflux pumps; and production of peptidases.

Interactions and regulation (reference wiring, genes placed by orthology)
* Key: -> activation, -| inhibition, => induced expression, =| repressed expression, --- binding, -+- dissociation, ..> indirect effect, -/- lost interaction, ... state change.
* dltC --- D-Alanine

Genes
* ACE83Q_02040: N-acetylmuramoyl-L-alanine amidase [K01448; EC 3.5.1.28]
* dltD (ACE83Q_00955): D-alanine transfer protein [K03740]
* dltC (ACE83Q_00950): D-alanine--poly(phosphoribitol) ligase subunit 2 [K14188; EC 6.1.1.13]
